Pathway: Thiamine metabolism - Malus domestica (apple)
KEGG pathway mdm00730
Organism: Malus domestica (apple) (Eukaryotes > Plants > Eudicots > Rose family)
Projected from a reference pathway through KEGG orthologs, so not all of it need apply to this organism.
Class: Metabolism > Metabolism of cofactors and vitamins

[Thiamine salvage pathway, HMP/HET => TMP (module M00899, complete in this genome)]
1) 5-(2-Hydroxyethyl)-4-methylthiazole => 4-Methyl-5-(2-phosphooxyethyl)thiazole. ATP + 5-(2-Hydroxyethyl)-4-methylthiazole <=> ADP + 4-Methyl-5-(2-phosphooxyethyl)thiazole (R04448, EC 2.7.1.50). Catalysed by hydroxyethylthiazole kinase: 103443859.
2) New starting compound: 4-Amino-5-hydroxymethyl-2-methylpyrimidine => 4-Amino-2-methyl-5-(phosphooxymethyl)pyrimidine. ATP + 4-Amino-5-hydroxymethyl-2-methylpyrimidine <=> ADP + 4-Amino-2-methyl-5-(phosphooxymethyl)pyrimidine (R03471, EC 2.7.1.49). Catalysed by hydroxymethylpyrimidine kinase / phosphomethylpyrimidine kinase / thiamine-phosphate diphosphorylase: 103425403.
3) 4-Amino-2-methyl-5-(phosphooxymethyl)pyrimidine => 4-Amino-5-hydroxymethyl-2-methylpyrimidine diphosphate. ATP + 4-Amino-2-methyl-5-(phosphooxymethyl)pyrimidine <=> ADP + 4-Amino-5-hydroxymethyl-2-methylpyrimidine diphosphate (R04509, EC 2.7.4.7). Catalysed by hydroxymethylpyrimidine kinase / phosphomethylpyrimidine kinase / thiamine-phosphate diphosphorylase: 103425403.
4) 4-Amino-5-hydroxymethyl-2-methylpyrimidine diphosphate + 4-Methyl-5-(2-phosphooxyethyl)thiazole => Thiamin monophosphate. 4-Amino-5-hydroxymethyl-2-methylpyrimidine diphosphate + 4-Methyl-5-(2-phosphooxyethyl)thiazole <=> Diphosphate + Thiamin monophosphate (R03223, EC 2.5.1.3). Catalysed by hydroxymethylpyrimidine kinase / phosphomethylpyrimidine kinase / thiamine-phosphate diphosphorylase: 103425403.

[Thiamine biosynthesis, plants, AIR (+ NAD+) => TMP/thiamine/TPP (module M00897, partly present)]
1) Glycine + NAD+ => ADP-5-ethyl-4-methylthiazole-2-carboxylate. Reaction R10685. No gene is listed for this step.
2) ADP-5-ethyl-4-methylthiazole-2-carboxylate => 2-(2-Carboxy-4-methylthiazol-5-yl)ethyl phosphate. Reaction R10711. No gene is listed for this step.
3) New starting compound: Aminoimidazole ribotide => 4-Amino-2-methyl-5-(phosphooxymethyl)pyrimidine. Aminoimidazole ribotide + S-Adenosyl-L-methionine <=> 4-Amino-2-methyl-5-(phosphooxymethyl)pyrimidine + 5'-Deoxyadenosine + L-Methionine + Formate + CO (R03472, EC 4.1.99.17). Catalysed by phosphomethylpyrimidine synthase: 103418935, 103447435.
4) 4-Amino-2-methyl-5-(phosphooxymethyl)pyrimidine => 4-Amino-5-hydroxymethyl-2-methylpyrimidine diphosphate. Reaction R04509 (103425403), as in step 3 of module M00899.
5) 4-Amino-5-hydroxymethyl-2-methylpyrimidine diphosphate + 2-(2-Carboxy-4-methylthiazol-5-yl)ethyl phosphate => Thiamin monophosphate. 4-Amino-5-hydroxymethyl-2-methylpyrimidine diphosphate + 2-(2-Carboxy-4-methylthiazol-5-yl)ethyl phosphate <=> Thiamin monophosphate + Diphosphate + CO2 (R10712, EC 2.5.1.3). Catalysed by hydroxymethylpyrimidine kinase / phosphomethylpyrimidine kinase / thiamine-phosphate diphosphorylase: 103425403.
6) Thiamin monophosphate => Thiamine. Thiamin monophosphate + H2O <=> Thiamine + Orthophosphate (R02135, EC 3.1.3.100). Catalysed by ribosome biogenesis GTPase / thiamine phosphate phosphatase: 103452126; thiamine phosphate phosphatase / amino-HMP aminohydrolase: 103434223.
7) Thiamine => Thiamin diphosphate. Reaction R00619. No gene is listed for this step.

[Further reactions]
Thiamin diphosphate => Thiamin monophosphate. Thiamin diphosphate + H2O <=> Thiamin monophosphate + Orthophosphate (R00615, EC 3.6.1.15, 3.6.1.-). Catalysed by nucleoside-triphosphatase: 103425028; ribosome biogenesis GTPase / thiamine phosphate phosphatase: 103452126.
Thiamin diphosphate => Thiamin triphosphate. Thiamin diphosphate + ADP <=> Thiamin triphosphate + AMP (R11319, EC 2.7.4.3). Catalysed by adenylate kinase: 103404205, 103408751, 103415174, 103416306, 103417717, 103433341, 103437557, 103446931, 103451211, 114819909, 114826312.
N-Formyl-4-amino-5-aminomethyl-2-methylpyrimidine => 4-Amino-5-aminomethyl-2-methylpyrimidine. N-Formyl-4-amino-5-aminomethyl-2-methylpyrimidine + H2O <=> 4-Amino-5-aminomethyl-2-methylpyrimidine + Formate (R11313, EC 3.5.1.-). Catalysed by formylaminopyrimidine deformylase / aminopyrimidine aminohydrolase: 103403546.
4-Amino-5-aminomethyl-2-methylpyrimidine => 4-Amino-5-hydroxymethyl-2-methylpyrimidine. 4-Amino-5-aminomethyl-2-methylpyrimidine + H2O <=> 4-Amino-5-hydroxymethyl-2-methylpyrimidine + Ammonia (R09993, EC 3.5.99.-). Catalysed by formylaminopyrimidine deformylase / aminopyrimidine aminohydrolase: 103403546; thiamine phosphate phosphatase / amino-HMP aminohydrolase: 103434223.
[Enzyme]-cysteine + L-Cysteine => [Enzyme]-S-sulfanylcysteine. [Enzyme]-cysteine + L-Cysteine <=> [Enzyme]-S-sulfanylcysteine + L-Alanine (R07460, EC 2.8.1.7). Catalysed by cysteine desulfurase: 103405440, 114821535.

[Modules complete in this genome]
Thiamine salvage pathway, HMP/HET => TMP (M00899)
